Organism: Mus musculus
Source: Rat Genome Database disease ontology annotations
Evidence codes: ISO sequence orthology

Genes annotated directly (1):
- Hgsnat (heparan-alpha-glucosaminide N-acetyltransferase): ISO from ClinVar PMID:25741868

Disease: anosognosia
An agnosia that is a loss of the ability to gain feedback about one's own condition or impairments.
Identifier: DOID:0060133
Synonyms: anosognosias
Parent terms: is a agnosia
